Organism: Anaerotruncus colihominis DSM 17241. Proteins placed by automatic annotation (unreviewed entries).

Other members. Genes: ANACOL_02880 (B0PE91)

Pathway: Fe-Mo cofactor biosynthesis (cofactor biosynthesis) in Anaerotruncus colihominis DSM 17241.
